Acylcarnitine Dodeca-2,5,8-trienedioylcarnitine (PW125529)

Organism: Homo sapiens
Category: Metabolic

Reactions among these elements:
1. Malonyl-CoA => Acetyl-CoA + Carbon dioxide; catalysed by Malonyl-CoA decarboxylase, mitochondrial (MLYCD)
2. Acetyl-CoA + L-Carnitine <=> L-Acetylcarnitine + Coenzyme A; catalysed by Carnitine O-acetyltransferase (CRAT)
3. L-Acetylcarnitine + L-Carnitine => Acetyl-CoA + Coenzyme A; catalysed by Carnitine O-acetyltransferase (CRAT)
4. Acetyl-CoA => Malonyl-CoA; catalysed by Acetyl-CoA carboxylase 1 (ACACA)

Proteins:
Carnitine O-palmitoyltransferase 1, liver isoform (CPT1A, P50416); Long-chain fatty acid transport protein 1 (SLC27A1, Q6PCB7); Mitochondrial carnitine/acylcarnitine carrier protein (SLC25A20, O43772); Long-chain-fatty-acid--CoA ligase 1 (ACSL1, P33121); Acetyl-CoA carboxylase 1 (ACACA, Q13085); Malonyl-CoA decarboxylase, mitochondrial (MLYCD, O95822); Carnitine O-palmitoyltransferase 2, mitochondrial (CPT2, P23786); Carnitine O-acetyltransferase (CRAT, P43155); Transporter

Genes in the diagram:
SLC22A5

Compounds and other labels in the diagram:
Acetyl-CoA; Adenosine monophosphate; Adenosine triphosphate; Biotin; Carbon dioxide; Coenzyme A; Fatty Acids; L-Acetylcarnitine; L-Carnitine; Magnesium; Malonyl-CoA; Manganese; Pyrophosphate

Description:
Dodeca-2,5,8-trienedioylcarnitine is an acylcarnitine. The general role of acylcarnitines is to transport acyl-groups, organic acids and fatty acids, from the cytoplasm into the mitochondria so that they can be broken down to produce energy. As part of this process, dodeca-2,5,8-trienedioic acid is first transported into the cell via the long-chain fatty acid transport protein 1 (FATP1). Once inside the cell it undergoes a reaction to form an acyl-CoA derivative called dodeca-2,5,8-trienedioyl-CoA. This reaction is facilitated by the long-chain fatty-acid CoA ligase 1 protein, which adds a CoA moiety to appropriate acyl groups. Many acyl-CoA groups will then further react with other zwitterionic compounds such as carnitine (to form acylcarnitines) and amino acids (to form acyl amides). The carnitine needed to form acylcarnitines inside the cell is transported into the cell by the organic cation/carnitine transporter 2. In forming an acylcarnitine derivative, dodeca-2,5,8-trienedioyl-CoA reacts with L-carnitine to form dodeca-2,5,8-trienedioylcarnitine. This reaction is catalyzed by carnitine O-palmitoyltransferase. This enzyme resides in the mitochondrial outer membrane. While this reaction takes place, the dodeca-2,5,8-trienedioylcarnitine is moved into the mitochondrial intermembrane space. Following the reaction, the newly synthesized acylcarnitine is transported into the mitochondrial matrix by a mitochondrial carnitine/acylcarnitine carrier protein found in the mitochondrial inner membrane. Once in the matrix, dodeca-2,5,8-trienedioylcarnitine can react with the carnitine O-palmitoyltransferase 2 enzyme found in the mitochondrial inner membrane to once again form dodeca-2,5,8-trienedioyl-CoA and L-carnitine. Dodeca-2,5,8-trienedioyl-CoA then enters into the mitochondrial beta-oxidation pathway to form aceytl-CoA. Acetyl-CoA can go on to enter the TCA cycle, or it can react with L-carnitine to form L-acetylcarnitine in a reaction catalyzed by Carnitine O-acetyltransferase. This reaction can occur in both directions, and L-acetylcarnitine and CoA can react to form acetyl-CoA and L-carnitine in certain circumstances. Finally, acetyl-CoA in the cytosol can be catalyzed by acetyl-CoA carboxylase 1 to form malonyl-CoA, which inhibits the action of carnitine O-palmitoyltransferase 1, thereby preventing dodeca-2,5,8-trienedioylcarnitine from forming and thereby preventing it from being transported into the mitochondria.